# Lysine degradation - Diaphorobacter ruginosibacter
KEGG pathway drg00310
Organism: Diaphorobacter ruginosibacter (Prokaryotes > Bacteria > Betaproteobacteria > Diaphorobacter)
The steps and any description are KEGG's general ones. This genome's genes are matched to them by orthology.
Only part of this genome's gene assignments is listed here.
Class: Metabolism > Amino acid metabolism

Reactions
Glutarate => Glutaryl-CoA. Glutarate + Succinyl-CoA <=> Glutaryl-CoA + Succinate (R13035, EC 2.8.3.-). Catalysed by glutaryl-CoA transferase: H9K76_20120.
Glutaryl-CoA => Crotonoyl-CoA. Glutaryl-CoA + Electron-transferring flavoprotein <=> Crotonoyl-CoA + Reduced electron-transferring flavoprotein + CO2 (R02488, EC 1.3.8.6). Catalysed by glutaryl-CoA dehydrogenase: H9K76_06330.
Crotonoyl-CoA => (S)-3-Hydroxybutanoyl-CoA. (S)-3-Hydroxybutanoyl-CoA <=> Crotonoyl-CoA + H2O (R03026, EC 4.2.1.17). Catalysed by enoyl-CoA hydratase: H9K76_19375; 3-hydroxyacyl-CoA dehydrogenase / enoyl-CoA hydratase / 3-hydroxybutyryl-CoA epimerase: H9K76_15640.
(S)-3-Hydroxybutanoyl-CoA <=> Acetoacetyl-CoA. (S)-3-Hydroxybutanoyl-CoA + NAD+ <=> Acetoacetyl-CoA + NADH + H+ (R01975, EC 1.1.1.35). Catalysed by 3-hydroxyacyl-CoA dehydrogenase / enoyl-CoA hydratase / 3-hydroxybutyryl-CoA epimerase: H9K76_15640.
Acetoacetyl-CoA => Acetyl-CoA. 2 Acetyl-CoA <=> CoA + Acetoacetyl-CoA (R00238, EC 2.3.1.9). Catalysed by acetyl-CoA C-acetyltransferase: H9K76_03425, H9K76_09115, H9K76_10085, H9K76_10670, H9K76_11290, H9K76_12480, H9K76_12755, H9K76_15635, H9K76_20020.
[Dihydrolipoyllysine-residue succinyltransferase] S-glutaryldihydrolipoyllysine => Glutaryl-CoA. Glutaryl-CoA + Enzyme N6-(dihydrolipoyl)lysine <=> CoA + [Dihydrolipoyllysine-residue succinyltransferase] S-glutaryldihydrolipoyllysine (R02571, EC 2.3.1.61). Catalysed by 2-oxoglutarate dehydrogenase E2 component (dihydrolipoamide succinyltransferase): odhB (H9K76_10415).
Enzyme N6-(dihydrolipoyl)lysine => Enzyme N6-(lipoyl)lysine. Enzyme N6-(dihydrolipoyl)lysine + NAD+ <=> Enzyme N6-(lipoyl)lysine + NADH + H+ (R07618, EC 1.8.1.4). Catalysed by dihydrolipoyl dehydrogenase: lpdA (H9K76_09575), lpdA (H9K76_10420), H9K76_11720.
4-Trimethylammoniobutanal => 4-Trimethylammoniobutanoate. 4-Trimethylammoniobutanal + NAD+ + H2O <=> 4-Trimethylammoniobutanoate + NADH + H+ (R03283, EC 1.2.1.3). Catalysed by aldehyde dehydrogenase (NAD+): H9K76_09725, H9K76_10885.
